Pathway: D-Amino acid metabolism - Allosaccharopolyspora coralli
KEGG pathway sace00470
Organism: Allosaccharopolyspora coralli (Prokaryotes > Bacteria > Actinomycetota > Allosaccharopolyspora)
Genes are placed on KEGG's reference pathway by orthology. The organism may not use every step.
Class: Metabolism > Metabolism of other amino acids

## Reactions
- 2,5-Dioxopentanoate => 2-Oxoglutarate. 2,5-Dioxopentanoate + NADP+ + H2O <=> 2-Oxoglutarate + NADPH + H+ (R00264, EC 1.2.1.26). Catalysed by 2,5-dioxopentanoate dehydrogenase: GIY23_13845.
- cis-4-Hydroxy-D-proline => 1-Pyrroline-4-hydroxy-2-carboxylate. cis-4-Hydroxy-D-proline + Oxygen <=> 1-Pyrroline-4-hydroxy-2-carboxylate + Hydrogen peroxide (R04221, EC 1.4.3.3). Catalysed by D-amino-acid oxidase: GIY23_04150.
- D-Ornithine => 5-Amino-2-oxopentanoic acid. D-Ornithine + H2O + Oxygen <=> 5-Amino-2-oxopentanoic acid + Ammonia + Hydrogen peroxide (R02457, EC 1.4.3.3). Catalysed by D-amino-acid oxidase: GIY23_04150.
- D-Arginine => 5-Guanidino-2-oxopentanoate. D-Arginine + H2O + Oxygen <=> 5-Guanidino-2-oxopentanoate + Ammonia + Hydrogen peroxide (R02923, EC 1.4.3.3). Catalysed by D-amino-acid oxidase: GIY23_04150.
- L-Alanine <=> D-Alanine (R00401, EC 5.1.1.1). Catalysed by alanine racemase: GIY23_19960.
- D-Alanine => D-Alanyl-D-alanine. ATP + 2 D-Alanine <=> ADP + Orthophosphate + D-Alanyl-D-alanine (R01150, EC 6.3.2.4). Catalysed by D-alanine-D-alanine ligase: GIY23_22505, GIY23_17535.
- D-Glutamine => D-Glutamate. D-Glutamine + H2O <=> D-Glutamate + Ammonia (R01579, EC 3.5.1.2). Catalysed by phosphoribosylformylglycinamidine synthase subunit PurQ / glutaminase: purQ (GIY23_21655).
- D-Glutamate => UDP-N-acetylmuramoyl-L-alanyl-D-glutamate. ATP + UDP-N-acetylmuramoyl-L-alanine + D-Glutamate <=> ADP + Orthophosphate + UDP-N-acetylmuramoyl-L-alanyl-D-glutamate (R02783, EC 6.3.2.9). Catalysed by UDP-N-acetylmuramoylalanine--D-glutamate ligase: murD (GIY23_16485).
- N-Acetyl-D-glutamate <=> N-Acetyl-L-glutamate (R13097, EC 5.1.1.25). Catalysed by L-Ala-D/L-Glu epimerase / N-acetyl-D-glutamate racemase: GIY23_06615.
- L-Glutamate <=> D-Glutamate (R00260, EC 5.1.1.3). Catalysed by glutamate racemase: GIY23_05360.
- D-Phenylalanine => Phenylpyruvate. D-Phenylalanine + H2O + Quinone <=> Phenylpyruvate + Ammonia + Hydroquinone (R01374, EC 1.4.5.1). Catalysed by D-amino-acid dehydrogenase: GIY23_14690.
- D-Proline => 1-Pyrroline-2-carboxylate. D-Proline + Oxygen <=> 1-Pyrroline-2-carboxylate + Hydrogen peroxide (R02894, EC 1.4.3.3). Catalysed by D-amino-acid oxidase: GIY23_04150.
- LL-2,6-Diaminoheptanedioate <=> meso-2,6-Diaminoheptanedioate (R02735, EC 5.1.1.7). Catalysed by diaminopimelate epimerase: GIY23_07905.
- meso-2,6-Diaminoheptanedioate => L-Lysine. meso-2,6-Diaminoheptanedioate <=> L-Lysine + CO2 (R00451, EC 4.1.1.20). Catalysed by diaminopimelate decarboxylase: lysA (GIY23_18175).
